D-glycero-D-manno-heptose 7-phosphate biosynthesis in Duganella aquatilis

Class: Carbohydrate biosynthesis. Proteins placed by automatic annotation (unreviewed entries).

Sub-pathway: D-glycero-alpha-D-manno-heptose 7-phosphate and D-glycero-beta-D-manno-heptose 7-phosphate from sedoheptulose 7-phosphate
Step 1 of 1: D-sedoheptulose-7-phosphate isomerase (EC 5.3.1.28). Genes: gmhA (GJ698_09565, A0A844CVD7)
  2 D-sedoheptulose 7-phosphate = D-glycero-alpha-D-manno-heptose 7-phosphate + D-glycero-beta-D-manno-heptose 7-phosphate [RHEA:27489]
